# Polyamine metabolism > polyamine conjugation > spermidine disinapoyl transferase

Organism: Schrenkiella parvula
Source: MapMan bin assignment (PLAZA 5.0)

Genes assigned to this bin (7):
Sp7g27530, Sp5g14570, Sp7g27570, Sp5g14580, Sp4g02470, Sp6g35790, Sp5g14590

Identifier: 8.4.1
Parent bin: Polyamine metabolism > polyamine conjugation
